Stachyose biosynthesis

Organism: Chara braunii
Source: Plant Reactome R-CBA-1119417; GO: stachyose biosynthetic process (GO:0033532)

Inferred computationally, by protein orthology, from the curated rice pathway; names of forms and residue numbers follow that pathway's proteins.

Parent pathway: Carbohydrate metabolism

Steps:

1. stachyose synthase
Reaction: galactinol + raffinose => myo-inositol + stachyose
Location: cytosol
Enzyme or catalyst: Homologues of stachyose synthetase (LOC_Os07g10840), hydrolase activity, hydrolyzing O-glycosyl compounds (EC 3.2.1)
Where:
  galactinol = alpha-D-galactosyl-(1->3)-1D-myo-inositol
  Homologues of stachyose synthetase (LOC_Os07g10840) = any of CBR_g41197, CBR_g41198, CBR_g46714

Members (3): CBR_g41197, CBR_g41198, CBR_g46714